purine nucleobases degradation II (anaerobic) in Candidatus Gallimonas merdigallinarum
Subsystem of Gallimonas_merdigallinarum_corn_gapFilled_adapted (ParkinsonLab/Chicken_microbiome), a genome-scale metabolic model of Candidatus Gallimonas merdigallinarum. It holds 9 reactions and 5 genes.

reaction | equation | compartment | EC | gene rule | PMID
acetyl-CoA:phosphate acetyltransferase | Phosphate + Acetyl-CoA <=> CoA + Acetylphosphate | cytosol | 2.3.1.8 | k141_947_4210_3224 | -
ATP:acetate phosphotransferase | ATP + Acetate <=> ADP + Acetylphosphate | cytosol | 2.7.2.1 | k141_947_3172_1994 | -
5,10-methylenetetrahydrofolate:NADP+ oxidoreductase | NADP + 5-10-Methylenetetrahydrofolate <=> NADPH + 5-10-Methenyltetrahydrofolate | cytosol | 1.5.1.5 | k141_110_1141_311 | -
5,10-Methenyltetrahydrofolate 5-hydrolase(decyclizing) | H2O + 5-10-Methenyltetrahydrofolate <=> H+ + 10-Formyltetrahydrofolate | cytosol | 3.5.4.9 | k141_110_1141_311 | -
L-serine ammonia-lyase | L-Serine => Pyruvate + NH3 | cytosol | 4.3.1.19, 4.2.1.16 | k141_73_198_1382 | -
L-Serine hydro-lyase (deaminating) | L-Serine <=> H2O + Dehydroalanine | cytosol | 4.3.1.17, 4.2.1.13 | k141_73_198_1382 | -
2-Aminoacrylate aminohydrolase | H2O + Dehydroalanine => Pyruvate + NH3 | cytosol | 4.3.1.17, 4.2.1.13 | k141_73_198_1382 | -
5,10-Methylenetetrahydrofolate:glycine hydroxymethyltransferase | H2O + Glycine + 5-10-Methylenetetrahydrofolate <=> L-Serine + Tetrahydrofolate | cytosol | 2.1.2.1 | k141_197_1232_3 | -
5,10-methylenetetrahydromethanopterin:glycine hydroxymethyltransferase | L-Serine + H4MPT => H2O + Glycine + 5,10-Methylenetetrahydromethanopterin | cytosol | 2.1.2.1 | k141_197_1232_3 | - Closed in the default model.

Genes: k141_73_198_1382, k141_947_4210_3224, k141_947_3172_1994, k141_197_1232_3, k141_110_1141_311